7,8-dihydroneopterin triphosphate biosynthesis in Acetobacter senegalensis

Class: Cofactor biosynthesis. Proteins placed by automatic annotation (unreviewed entries).

Sub-pathway: 7,8-dihydroneopterin triphosphate from GTP
Step 1 of 1: GTP cyclohydrolase I (EC 3.5.4.16). Genes: folE (ASN_486, A0A0U5EV43)
  GTP + H2O = 7,8-dihydroneopterin 3'-triphosphate + formate + H(+) [RHEA:17473]
